Purine metabolism in Asaia bogorensis NBRC 16594
Subsystem of EMBL GEMs Asaia bogorensis NBRC 16594, a genome-scale metabolic model of Asaia bogorensis NBRC 16594. It holds 3 reactions and 1 gene.
The model file names no subsystems; reactions are grouped by the subsystem or pathway that their identifiers have in BiGG, VMH, KEGG or MetaCyc, so a group may be only a fragment of its pathway.

1. Deoxyadenosine kinase, EC 2.7.1.76
   ATP + Deoxyadenosine -> ADP + DAMP + H+  (cytosol)

2. Deoxyguanosine kinase, EC 2.7.1.113, 2.7.1.145, 2.7.1.74
   ATP + Deoxyguanosine -> ADP + DGMP + H+  (cytosol)

3. Gnnuc, EC 3.2.2.8
   Guanosine + H2O -> Guanine + D-Ribose  (cytosol)
   Genes: Asbog_RS02120